Organism: Cellulomonas triticagri. Proteins placed by automatic annotation (unreviewed entries).

Sub-pathway: (S)-tetrahydrodipicolinate from L-aspartate
Step 1 of 4: aspartate kinase (EC 2.7.2.4). Genes: EBM89_09045 (A0A3M2JBW6)
  L-aspartate + ATP = 4-phospho-L-aspartate + ADP [RHEA:23776]
Step 2 of 4: aspartate-semialdehyde dehydrogenase (EC 1.2.1.11). Genes: asd (EBM89_09050, A0A3M2J6I4)
  L-aspartate 4-semialdehyde + phosphate + NADP(+) = 4-phospho-L-aspartate + NADPH + H(+) [RHEA:24284]
Step 3 of 4: 4-hydroxy-tetrahydrodipicolinate synthase (EC 4.3.3.7). Genes: dapA (EBM89_08970, A0A3M2JDT0)
  L-aspartate 4-semialdehyde + pyruvate = (2S,4S)-4-hydroxy-2,3,4,5-tetrahydrodipicolinate + H2O + H(+) [RHEA:34171]

Sub-pathway: LL-2,6-diaminopimelate from (S)-tetrahydrodipicolinate (succinylase route)
Step 1 of 3: 2,3,4,5-tetrahydropyridine-2,6-dicarboxylate N-succinyltransferase (EC 2.3.1.117). Genes: dapD (EBM89_03120, A0A3M2JQ12)
  (S)-2,3,4,5-tetrahydrodipicolinate + succinyl-CoA + H2O = (S)-2-succinylamino-6-oxoheptanedioate + CoA [RHEA:17325]

Sub-pathway: DL-2,6-diaminopimelate from LL-2,6-diaminopimelate
Step 1 of 1: diaminopimelate epimerase (EC 5.1.1.7). Genes: dapF (EBM89_12520, A0A3M2J489)
  (2S,6S)-2,6-diaminopimelate = meso-2,6-diaminopimelate [RHEA:15393]

Sub-pathway: L-lysine from DL-2,6-diaminopimelate
Step 1 of 1: diaminopimelate decarboxylase (EC 4.1.1.20). Genes: lysA (EBM89_14530, A0A3M2J4D5)
  meso-2,6-diaminopimelate + H(+) = L-lysine + CO2 [RHEA:15101]

Pathway: L-lysine biosynthesis via DAP pathway (amino-acid biosynthesis) in Cellulomonas triticagri.
